Organism: Hungatella hathewayi WAL-18680. Proteins placed by automatic annotation (unreviewed entries).

Sub-pathway: IMP from hypoxanthine
Step 1 of 1: hypoxanthine phosphoribosyltransferase (EC 2.4.2.8). Genes: HMPREF9473_00345 (G5IA05)
  GMP + diphosphate = guanine + 5-phospho-alpha-D-ribose 1-diphosphate [RHEA:25424]
  IMP + diphosphate = hypoxanthine + 5-phospho-alpha-D-ribose 1-diphosphate [RHEA:17973]

Pathway: IMP biosynthesis via salvage pathway (purine metabolism) in Hungatella hathewayi WAL-18680.
